Organism: Trifolium subterraneum. Proteins placed by automatic annotation (unreviewed entries).

Member: phosphoribulokinase (EC 2.7.1.19). Genes: TSUD_235350 (A0A2Z6NF83), TSUD_235340 (A0A2Z6P2G2)
  D-ribulose 5-phosphate + ATP = D-ribulose 1,5-bisphosphate + ADP + H(+) [RHEA:19365]

Pathway: Calvin cycle (carbohydrate biosynthesis) in Trifolium subterraneum.
